Galactose metabolism in Rhodovulum bhavnagarense

Class: Carbohydrate metabolism. Proteins placed by automatic annotation (unreviewed entries).

Member: UDP-glucose 4-epimerase (EC 5.1.3.2). Genes: EV663_1472 (A0A4R2R6W8)
  UDP-alpha-D-glucose = UDP-alpha-D-galactose [RHEA:22168]
